Mild drought

Organism: Hordeum vulgare
Source: Plant Reactome R-HVU-9928970

Inferred computationally, by protein orthology, from the curated rice pathway; names of forms and residue numbers follow that pathway's proteins.

Part of: Flowering under drought stress
Contains the pathways:
- Drought escape (DE) via ABA-dependent pathway
- Drought escape (DE) via ABA-independent pathway

Genes (sub-pathways included) (10): HORVU.MOREX.r3.7HG0671540, LOC123401310, LOC123401320, LOC123409685, LOC123424581, LOC123442959, LOC123448812, LOC123449878, LOC123451223, LOC123452745